Organism: Marchantia polymorpha
Source: MapMan bin assignment (PLAZA 5.0)

Calcium-dependent activator (1):
Mapoly0066s0053

Protein kinase (1):
Mapoly0025s0017

Calcium-dependent regulatory protein (1):
Mapoly0066s0053

MapMan bin: External stimuli response > salinity > SOS (Salt Overly Sensitive) signalling pathway > SOS3-SOS2 signalling
Identifier: 26.6.1.1
Parent bin: External stimuli response > salinity > SOS (Salt Overly Sensitive) signalling pathway
Child terms with annotated genes: External stimuli response > salinity > SOS (Salt Overly Sensitive) signalling pathway > SOS3-SOS2 signalling > calcium-dependent SOS2 activator (SOS3) (1); External stimuli response > salinity > SOS (Salt Overly Sensitive) signalling pathway > SOS3-SOS2 signalling > protein kinase (SOS2) (1); External stimuli response > salinity > SOS (Salt Overly Sensitive) signalling pathway > SOS3-SOS2 signalling > calcium-dependent regulatory protein (SCaBP8/CBL10) (1)
